Lipoprotein biosynthesis (N-acyl transfer) in Peterkaempfera bronchialis

Class: Protein modification. Proteins placed by automatic annotation (unreviewed entries).

Member: apolipoprotein N-acyltransferase (EC 2.3.1.269). Genes: lnt (C7M71_028700, A0A345T465)
  N-terminal S-1,2-diacyl-sn-glyceryl-L-cysteinyl-[lipoprotein] + a glycerophospholipid = N-acyl-S-1,2-diacyl-sn-glyceryl-L-cysteinyl-[lipoprotein] + a 2-acyl-sn-glycero-3-phospholipid + H(+) [RHEA:48228]
